Organism: Saccharomonospora piscinae. Proteins placed by automatic annotation (unreviewed entries).

Other members. Genes: B1813_20785 (A0A1V8ZXH5)

Pathway: LPS core biosynthesis (bacterial outer membrane biogenesis) in Saccharomonospora piscinae.
